Glutathione metabolism - Acidilobus saccharovorans
KEGG pathway asc00480
Organism: Acidilobus saccharovorans (Prokaryotes > Archaea > Thermoproteota > Acidilobus)
Genes are placed on KEGG's reference pathway by orthology. The organism may not use every step.
Only part of this genome's gene assignments is listed here.
Class: Metabolism > Metabolism of other amino acids

[Reactions]
  NADP+ => NADPH. Isocitrate + NADP+ <=> 2-Oxoglutarate + CO2 + NADPH + H+ (R00267, EC 1.1.1.42). Catalysed by isocitrate dehydrogenase: ASAC_0817.
  Putrescine => Spermidine. S-Adenosylmethioninamine + Putrescine <=> 5'-Methylthioadenosine + Spermidine (R01920, EC 2.5.1.16). Catalysed by spermidine synthase: ASAC_1269.
  Cadaverine => Aminopropylcadaverine. S-Adenosylmethioninamine + Cadaverine <=> 5'-Methylthioadenosine + Aminopropylcadaverine (R08359, EC 2.5.1.16). Catalysed by spermidine synthase: ASAC_1269.
